D-alanine biosynthesis in Paucilactobacillus suebicus DSM 5007 = KCTC 3549

Class: Amino-acid biosynthesis. Proteins placed by automatic annotation (unreviewed entries).

Sub-pathway: D-alanine from L-alanine
Step 1 of 1: alanine racemase (EC 5.1.1.1). Genes: FD16_GL001579 (A0A0R1W384)
  L-alanine = D-alanine [RHEA:20249]
